Protein biosynthesis > ribosome biogenesis > rRNA biosynthesis > post-transcriptional rRNA modification > methylation > rRNA guanosine methyltransferase (RID2/Bud23/WBSCR22)
Chlamydomonas reinhardtii, MapMan bin assignment (PLAZA 5.0)

Identifier: 17.1.1.2.1.4
Parent bin: Protein biosynthesis > ribosome biogenesis > rRNA biosynthesis > post-transcriptional rRNA modification > methylation

Genes assigned to this bin (1):
- CHLRE_09g398104v5 (uncharacterized protein)
